Organism: Caloenas nicobarica. Proteins placed by automatic annotation (unreviewed entries).

Member: palmitoyl-CoA hydrolase (EC 3.1.2.2). Genes: Acot11 (CALNIC_R09430, A0A7K6TF71)
  hexadecanoyl-CoA + H2O = hexadecanoate + CoA + H(+) [RHEA:16645]
  tetradecanoyl-CoA + H2O = tetradecanoate + CoA + H(+) [RHEA:40119]
  dodecanoyl-CoA + H2O = dodecanoate + CoA + H(+) [RHEA:30135]
  butanoyl-CoA + H2O = butanoate + CoA + H(+) [RHEA:40111]
Other members. Genes: Tmem189 (CALNIC_R01902, A0A7K6SR47)

Pathway: fatty acid metabolism (lipid metabolism) in Caloenas nicobarica.
